A KEGG organism pathway
Organism: Arthrobacter oryzae (Prokaryotes > Bacteria > Actinomycetota > Arthrobacter)
The steps and any description are KEGG's general ones. This genome's genes are matched to them by orthology.

[Reaction sequence 1]
1) D-Glucuronate <=> D-Fructuronate (R01482, EC 5.3.1.12). Catalysed by glucuronate isomerase: uxaC (Q8Z05_10490).
2) D-Fructuronate <=> D-Mannonate. D-Mannonate + NAD+ <=> D-Fructuronate + NADH + H+ (R02454, EC 1.1.1.57). Catalysed by fructuronate reductase: Q8Z05_10495, Q8Z05_17705.
3) D-Mannonate <=> 2-Dehydro-3-deoxy-D-gluconate. D-Mannonate <=> 2-Dehydro-3-deoxy-D-gluconate + H2O (R05606, EC 4.2.1.8). Catalysed by mannonate dehydratase: Q8Z05_10510, Q8Z05_17695.
4) 2-Dehydro-3-deoxy-D-gluconate <=> 2-Dehydro-3-deoxy-6-phospho-D-gluconate. ATP + 2-Dehydro-3-deoxy-D-gluconate <=> ADP + 2-Dehydro-3-deoxy-6-phospho-D-gluconate (R01541, EC 2.7.1.45). Catalysed by 2-dehydro-3-deoxygluconokinase: Q8Z05_17700.
5) 2-Dehydro-3-deoxy-6-phospho-D-gluconate <=> Pyruvate + D-Glyceraldehyde 3-phosphate. 2-Dehydro-3-deoxy-6-phospho-D-gluconate <=> D-Glyceraldehyde 3-phosphate + Pyruvate (R05605, EC 4.1.2.14). Catalysed by 2-dehydro-3-deoxyphosphogluconate aldolase / (4S)-4-hydroxy-2-oxoglutarate aldolase: eda (Q8Z05_17710).

[Further reactions]
UDP-glucose <=> UDP-glucuronate. UDP-glucose + H2O + 2 NAD+ <=> UDP-glucuronate + 2 NADH + 2 H+ (R00286, EC 1.1.1.22). Catalysed by UDPglucose 6-dehydrogenase: Q8Z05_13220.
beta-D-Glucuronoside => D-Glucuronate. H2O + beta-D-Glucuronoside <=> D-Glucuronate + Alcohol (R01478, EC 3.2.1.31). Catalysed by beta-glucuronidase: uidA (Q8Z05_10500).
Xylitol <=> D-Xylulose. Xylitol + NAD+ <=> D-Xylulose + NADH + H+ (R01896, EC 1.1.1.14). Catalysed by L-iditol 2-dehydrogenase: Q8Z05_04815, Q8Z05_16510.
D-Xylulose <=> D-Xylulose 5-phosphate. ATP + D-Xylulose <=> ADP + D-Xylulose 5-phosphate (R01639, EC 2.7.1.17). Catalysed by xylulokinase: xylB (Q8Z05_20310).
D-Glucose 1-phosphate => UDP-glucose. UTP + D-Glucose 1-phosphate <=> Diphosphate + UDP-glucose (R00289, EC 2.7.7.9). Catalysed by UTP--glucose-1-phosphate uridylyltransferase: galU (Q8Z05_01170), galU (Q8Z05_03000).
D-Galacturonate <=> D-Tagaturonate (R01983, EC 5.3.1.12). Catalysed by glucuronate isomerase: uxaC.
L-Xylulose <=> L-Xylulose 1-phosphate. ATP + L-Xylulose <=> ADP + L-Xylulose 1-phosphate (R01902, EC 2.7.1.5). Catalysed by rhamnulokinase: Q8Z05_03485.
L-Xylulose <=> L-Lyxose (R01906, EC 5.3.1.-). Catalysed by L-rhamnose isomerase / sugar isomerase: rhaI (Q8Z05_03495).
2,5-Dioxopentanoate => 2-Oxoglutarate. 2,5-Dioxopentanoate + NADP+ + H2O <=> 2-Oxoglutarate + NADPH + H+ (R00264, EC 1.2.1.26). Catalysed by 2,5-dioxopentanoate dehydrogenase: Q8Z05_08185.
D-Xylose <=> D-Xylulose (R01432, EC 5.3.1.5). Catalysed by xylose isomerase: Q8Z05_04995, xylA (Q8Z05_20305).
Xylitol => D-Xylose. Xylitol + Oxygen <=> D-Xylose + Hydrogen peroxide (R07152, EC 1.1.3.41). Catalysed by alditol oxidase: Q8Z05_07180.
D-Ribulose 5-phosphate <=> D-Xylulose 5-phosphate (R01529, EC 5.1.3.1). Catalysed by ribulose-phosphate 3-epimerase: rpe (Q8Z05_16170).
D-Ribulose <=> D-Ribulose 5-phosphate. ATP + D-Ribulose <=> ADP + D-Ribulose 5-phosphate (R01526, EC 2.7.1.16). Catalysed by L-ribulokinase: araB (Q8Z05_09150).
D-Ribulose 1-phosphate <=> Glycerone phosphate + Glycolaldehyde (R12696, EC 4.1.2.17). Catalysed by L-fuculose-phosphate aldolase: Q8Z05_16515.
L-Arabinose <=> L-Ribulose (R01761, EC 5.3.1.4). Catalysed by L-arabinose isomerase: araA (Q8Z05_09160).
L-Ribulose <=> L-Ribulose 5-phosphate. ATP + L-Ribulose <=> ADP + L-Ribulose 5-phosphate (R02439, EC 2.7.1.16). Catalysed by L-ribulokinase: araB.
L-Ribulose 5-phosphate <=> D-Xylulose 5-phosphate (R05850, EC 5.1.3.4). Catalysed by L-ribulose-5-phosphate 4-epimerase: Q8Z05_09155.

Name of this pathway: Pentose and glucuronate interconversions - Arthrobacter oryzae
KEGG pathway aod00040
Class: Metabolism > Carbohydrate metabolism

[Modules complete in this genome]
Glucuronate degradation, glucuronate => pyruvate + glyceraldehyde-3P (M00061)
